Photosynthesis > photophosphorylation > ATP synthase complex > peripheral CF1 subcomplex > subunit epsilon
Cucumis sativus, MapMan bin assignment (MapMan store resource 536)

Identifier: 1.1.9.2.5
Parent bin: Photosynthesis > photophosphorylation > ATP synthase complex > peripheral CF1 subcomplex

Genes assigned to this bin (1):
- yp_247605.1
